One subsystem of AGORA2 Propionibacterium avidum ATCC 25577, a genome-scale metabolic model of Propionibacterium avidum ATCC 25577, version 2.01: 3 reactions and 2 genes.
Reactions are grouped by the subsystem they have in other AGORA2 strains.

1. acetoin dehydrogenase complex, EC 2.3.1.190
   (R)-Acetoin + CoA + NAD+ <=> Acetaldehyde + Acetyl-CoA + H+ + NADH  (cytoplasm)
   MetaNetX MNXR9077

2. (R)-3-Hydroxybutanoate:NAD+ oxidoreductase, EC 1.1.1.30
   (R)-3-hydroxybutyrate + NAD+ <=> Acetoacetate + H+ + NADH  (cytoplasm)
   Genes: HMPREF9153_RS05150
   MetaNetX MNXR943

3. succinate-semialdehyde dehydrogenase (NAD), reversible, EC 1.2.1.16, 1.2.1.24
   H2O + NAD+ + Succinic semialdehyde <=> 2 H+ + NADH + Succinate  (cytoplasm)
   Genes: WP_036979939.1
   MetaNetX MNXR4909

Genes: HMPREF9153_RS05150, WP_036979939.1

Subsystem: Butanoate metabolism